EMBL GEMs Rubrimonas cliftonensis DSM 15345: Arginine and proline metabolism
Organism: Rubrimonas cliftonensis DSM 15345
39 reactions and 37 genes.
The model file names no subsystems; reactions are grouped by the subsystem or pathway that their identifiers have in BiGG, VMH, KEGG or MetaCyc, so a group may be only a fragment of its pathway.

1. Acetylornithine deacetylase, EC 3.5.1.16
   N2-Acetyl-L-ornithine + H2O => Acetate + Ornithine  (cytosol)
   Genes: WP_093250030.1

2. Ornithine carbamoyltransferase, EC 2.1.3.3
   Carbamoyl phosphate + Ornithine <=> L-Citrulline + H+ + Phosphate  (cytosol)
   Genes: WP_093253885.1

3. Argininosuccinate synthase, EC 6.3.4.5
   L-Aspartate + ATP + L-Citrulline => AMP + N(omega)-(L-Arginino)succinate + H+ + Diphosphate  (cytosol)
   Genes: WP_093251946.1

4. Argininosuccinate lyase, EC 4.3.2.1
   N(omega)-(L-Arginino)succinate <=> L-Arginine + Fumarate  (cytosol)
   Genes: WP_093254617.1

5. Arginine decarboxylase, EC 4.1.1.19
   L-Arginine + H+ => Agmatine + CO2  (cytosol)
   Genes: WP_093249893.1

6. Agmatinase, EC 3.5.3.11
   Agmatine + H2O => Putrescine + Urea  (cytosol)
   Genes: WP_093249864.1 or WP_093252177.1

7. Spermidine synthase, EC 2.5.1.16
   S-Adenosylmethioninamine + Putrescine => 5-Methylthioadenosine + H+ + Spermidine  (cytosol)
   Genes: WP_093248294.1 or WP_093254672.1

8. 5  methylthioadenosine phosphorylase, EC 2.4.2.28
   5-Methylthioadenosine + Phosphate => Adenine + 5-Methylthio-5-deoxy-D-ribose 1-phosphate  (cytosol)
   Genes: WP_093247667.1

9. 5-methylthioribose-1-phosphate isomerase, EC 5.3.1.23
   5-Methylthio-5-deoxy-D-ribose 1-phosphate <=> 5-Methylthio-5-deoxy-D-ribulose 1-phosphate  (cytosol)
   Genes: WP_093254631.1 or WP_093254824.1

10. 5-Methylthio-5-deoxy-D-ribulose 1-phosphate dehydratase, EC 4.2.1.109
   5-Methylthio-5-deoxy-D-ribulose 1-phosphate => H2O + 2,3-diketo-5-methylthio-1-phosphopentane  (cytosol)

11. 2,3-diketo-5-methylthio-1-phosphopentane degradation reaction
   H2O + O2 + 2,3-diketo-5-methylthio-1-phosphopentane => Formate + 2 H+ + Phosphate + 2-keto-4-methylthiobutyrate  (cytosol)

12. 2-keto-4-methylthiobutyrate transamination, EC 2.6.1.5, 2.6.1.57
   L-Glutamate + 2-keto-4-methylthiobutyrate => 2-Oxoglutarate + L-Methionine  (cytosol)
   Genes: WP_093248064.1 or WP_093248378.1

13. 4-aminobutyrate transaminase, EC 2.6.1.19
   4-Aminobutanoate + 2-Oxoglutarate => L-Glutamate + Succinic semialdehyde  (cytosol)
   Genes: WP_093253477.1 or WP_093254625.1 or WP_093255724.1

14. N-acetylglutamate synthase, EC 2.3.1.1
   Acetyl-CoA + L-Glutamate => N-Acetyl-L-glutamate + CoA + H+  (cytosol)
   Genes: WP_093251912.1

15. Acetylglutamate kinase, EC 2.7.2.8
   N-Acetyl-L-glutamate + ATP => N-Acetyl-L-glutamyl 5-phosphate + ADP  (cytosol)
   Genes: WP_093253489.1

16. N-acetyl-g-glutamyl-phosphate reductase, EC 1.2.1.38
   N-Acetyl-L-glutamate 5-semialdehyde + NADP+ + Phosphate <=> N-Acetyl-L-glutamyl 5-phosphate + H+ + NADPH  (cytosol)

17. Acetylornithine transaminase, EC 2.6.1.11
   N2-Acetyl-L-ornithine + 2-Oxoglutarate <=> N-Acetyl-L-glutamate 5-semialdehyde + L-Glutamate  (cytosol)
   Genes: WP_093253477.1 or WP_093254625.1

18. N-acetylornithine deacetylase
   N-Acetyl-L-glutamate 5-semialdehyde + H2O => Acetate + L-Glutamate 5-semialdehyde  (cytosol)
   Genes: WP_093250030.1

19. L-glutamate 5-semialdehyde dehydratase (spontaneous)
   L-Glutamate 5-semialdehyde => 1-Pyrroline-5-carboxylate + H+ + H2O  (cytosol)
   Genes: none (spontaneous)

20. 1-pyrroline-5-carboxylate dehydrogenase, EC 1.5.1.12
   1-Pyrroline-5-carboxylate + 2 H2O + NAD+ => L-Glutamate + H+ + NADH  (cytosol)
   Genes: WP_093253296.1

21. Glutamate 5-kinase, EC 2.7.2.11
   ATP + L-Glutamate => ADP + L-Glutamate 5-phosphate  (cytosol)
   Genes: WP_093251253.1

22. Glutamate-5-semialdehyde dehydrogenase, EC 1.2.1.41
   L-Glutamate 5-phosphate + H+ + NADPH => L-Glutamate 5-semialdehyde + NADP+ + Phosphate  (cytosol)
   Genes: WP_093251255.1

23. Pyrroline-5-carboxylate reductase, EC 1.5.1.2
   1-Pyrroline-5-carboxylate + 2 H+ + NADPH => NADP+ + L-Proline  (cytosol)
   Genes: WP_093248131.1

24. Proline dehydrogenase, EC 1.5.99.8
   FAD + L-Proline => 1-Pyrroline-5-carboxylate + FADH2 + H+  (cytosol)
   Genes: WP_093253296.1

25. Pyrroline-5-carboxylate reductase(nadh), EC 1.5.99.8
   1-Pyrroline-5-carboxylate + 2 H+ + NADH => NAD+ + L-Proline  (cytosol)
   Genes: WP_093248131.1

26. Gamma-hydroxybutyrate dehydrogenase (NADH), EC 1.1.1.61
   H+ + NADH + Succinic semialdehyde <=> Gamma-hydroxybutyrate + NAD+  (cytosol)
   Genes: WP_093252138.1

27. Succinate-semialdehyde dehydrogenase (NAD), EC 1.2.1.24
   H2O + NAD+ + Succinic semialdehyde => 2 H+ + NADH + Succinate  (cytosol)
   Genes: WP_093249956.1 or WP_093253011.1 or WP_093255113.1 or WP_093256238.1

28. Succinate-semialdehyde dehydrogenase (NADP), EC 1.2.1.79
   H2O + NADP+ + Succinic semialdehyde => 2 H+ + NADPH + Succinate  (cytosol)
   Genes: WP_093249956.1 or WP_093255113.1 or WP_093256238.1

29. Succinylornithine transaminase, EC 2.6.1.81
   2-Oxoglutarate + N2-Succinyl-L-ornithine => L-Glutamate + N2-Succinyl-L-glutamate 5-semialdehyde  (cytosol)
   Genes: WP_093253477.1

30. Succinylglutamic semialdehyde dehydrogenase, EC 1.2.1.71
   H2O + NAD+ + N2-Succinyl-L-glutamate 5-semialdehyde => 2 H+ + NADH + N2-Succinyl-L-glutamate  (cytosol)

31. Succinylglutamate desuccinylase, EC 3.5.1.96
   H2O + N2-Succinyl-L-glutamate => L-Glutamate + Succinate  (cytosol)

32. Arginine succinyltransferase, EC 2.3.1.109
   L-Arginine + Succinyl-CoA => CoA + H+ + N2-Succinyl-L-arginine  (cytosol)

33. Succinylarginine dihydrolase, EC 3.5.3.23
   2 H+ + 2 H2O + N2-Succinyl-L-arginine => CO2 + 2 Ammonium + N2-Succinyl-L-ornithine  (cytosol)
   Genes: WP_093253477.1

34. Ornithine cyclodeaminase, EC 4.3.1.12
   Ornithine => Ammonium + L-Proline  (cytosol)
   Genes: WP_093248753.1 or WP_093251860.1

35. Ornithine Decarboxylase, EC 4.1.1.17
   H+ + Ornithine => CO2 + Putrescine  (cytosol)
   Genes: WP_093248006.1

36. Adenosylmethionine decarboxylase, EC 4.1.1.50
   S-Adenosyl-L-methionine + H+ => S-Adenosylmethioninamine + CO2  (cytosol)
   Genes: WP_093254896.1

37. Aminopeptidase (pro-gly)
   H2O + L-Prolinylglycine => Glycine + L-Proline  (cytosol)
   Genes: WP_093248076.1 or WP_093248178.1 or WP_093255099.1

38. Carbamoyl-phosphate synthase (glutamine-hydrolysing), EC 6.3.5.5
   2 ATP + L-Glutamine + H2O + Bicarbonate => 2 ADP + Carbamoyl phosphate + L-Glutamate + 2 H+ + Phosphate  (cytosol)
   Genes: WP_093249948.1 or WP_093254892.1 or (WP_093249948.1 and WP_093254892.1)

39. 5-methylthioribose kinase, EC 2.7.1.100
   5-Methylthio-D-ribose + ATP => ADP + H+ + 5-Methylthio-5-deoxy-D-ribose 1-phosphate  (cytosol)
   Genes: WP_093254631.1

Genes: WP_093253477.1, WP_093254625.1, WP_093255724.1, WP_093253489.1, WP_093251912.1, WP_093250030.1, WP_093254896.1, WP_093249864.1, WP_093252177.1, WP_093248076.1, WP_093248178.1, WP_093255099.1, WP_093249893.1, WP_093254617.1, WP_093251946.1, WP_093249948.1, WP_093254892.1, WP_093251255.1, WP_093252138.1, WP_093251253.1, WP_093247667.1, WP_093254631.1, WP_093254824.1, WP_093253885.1, WP_093248753.1, WP_093251860.1, WP_093248006.1, WP_093253296.1, WP_093248131.1, WP_093248294.1, WP_093254672.1, WP_093249956.1, WP_093253011.1, WP_093255113.1, WP_093256238.1, WP_093248064.1, WP_093248378.1